FAD biosynthesis in Desulfocurvibacter africanus subsp. africanus str. Walvis Bay

Class: Cofactor biosynthesis. Proteins placed by automatic annotation (unreviewed entries).

Sub-pathway: FAD from FMN
Step 1 of 1: FAD synthase (EC 2.7.7.2); riboflavin kinase (EC 2.7.1.26). Genes: Desaf_1308 (F3YZ02)
  FMN + ATP + H(+) = FAD + diphosphate [RHEA:17237]
  riboflavin + ATP = FMN + ADP + H(+) [RHEA:14357]
